Electron transport from NADPH to Ferredoxin

Organism: Bos taurus
Source: Reactome R-BTA-2395516; GO: ferredoxin metabolic process (GO:0006124)

Inferred computationally, by protein orthology, from the curated human pathway; names of forms and residue numbers follow that pathway's proteins.

Part of: Mitochondrial iron-sulfur cluster biogenesis

Evidence (PubMed): 10899784, 7050653, 20547883, 22101253

Steps in order:

Step 1. NADPH transfers electrons to FDXR
Inputs: FDXR:FAD + NADPH + H+
Outputs: NADP+ + FDXR:FADH2
Takes place in: mitochondrial matrix
Catalysed by: FDXR, ferredoxin-NADP+ reductase activity (EC 1.18.1.2)
Where:
  FDXR:FAD = complex of FAD, FDXR
  FDXR:FADH2 = complex of FDXR, FADH2
Evidence (PubMed): 1567230
Leads to: step 2

Step 2. FDXR transfers electrons to FDX1,2 (FDX1L)
Inputs: FDXR:FADH2 + 2 Oxidized Ferredoxin
Outputs: FDXR:FAD + 2 H+ + 2 Reduced Ferredoxin
Takes place in: mitochondrial matrix
Catalysed by: FDXR, ferredoxin-NADP+ reductase activity (EC 1.18.1.2)
Where:
  Oxidized Ferredoxin = any of FDX1 (ox.), FDX2 (oxidized)
  FDX1 (ox.) = complex of FDX1, (2Fe-2S)2+
  (2Fe-2S)2+ = di-mu-sulfido-diiron(2+)
  FDX2 (oxidized) = complex of FDX2, (2Fe-2S)2+
  Reduced Ferredoxin = any of FDX1 (red.), FDX2 (reduced)
  FDX1 (red.) = complex of FDX1, (2Fe-2S)(1+)
  (2Fe-2S)(1+) = di-mu-sulfido-diiron(1+)
  FDX2 (reduced) = complex of (2Fe-2S)(1+), FDX2
Evidence (PubMed): 20547883, 22101253
Leads on, in another pathway, to: FXN:NFS1:ISD11:ISCU assembles 2Fe-2S iron-sulfur cluster (in Mitochondrial iron-sulfur cluster biogenesis)

Genes (3): FDX1, FDX2, FDXR